3-deoxy-D-manno-octulosonate biosynthesis in Phreatobacter aquaticus

Class: Carbohydrate biosynthesis. Proteins placed by automatic annotation (unreviewed entries).

Sub-pathway: 3-deoxy-D-manno-octulosonate from D-ribulose 5-phosphate
Step 2 of 3: 3-deoxy-8-phosphooctulonate synthase (EC 2.5.1.55). Genes: kdsA (E8L99_18765, A0A4D7QUM0)
  D-arabinose 5-phosphate + phosphoenolpyruvate + H2O = 3-deoxy-alpha-D-manno-2-octulosonate-8-phosphate + phosphate [RHEA:14053]
